Folate biosynthesis in Methanobacterium formicicum
Subsystem of KBase model GCF_000762265.1, a genome-scale metabolic model of Methanobacterium formicicum. It holds 10 reactions and 2 genes.
The model file names no subsystems; reactions are grouped by the subsystem or pathway that their identifiers have in BiGG, VMH, KEGG or MetaCyc, so a group may be only a fragment of its pathway.

reaction | equation | compartment | EC | gene rule | PMID
chorismate:L-glutamine aminotransferase | L-Glutamine + Chorismate <-> L-Glutamate + ADC | cytosol | 2.6.1.85 | BRM9_RS10105 | -
7,8-dihydropteroate:L-glutamate ligase (ADP-forming) | ATP + L-Glutamate + Dihydropteroate -> ADP + Phosphate + H+ + Dihydrofolate | cytosol | 6.3.2.12, 6.3.2.17 | - | -
4-amino-4-deoxychorismate pyruvate-lyase | ADC -> Pyruvate + H+ + ABEE | cytosol | 4.1.3.38 | - | -
2-amino-4-hydroxy-6-hydroxymethyl-7,8-dihydropteridine:4-aminobenzoate 2-amino-4-hydroxydihydropteridine-6-methenyltransferase | ABEE + 6-hydroxymethyl dihydropterin -> H2O + Dihydropteroate | cytosol | 2.5.1.15 | - | -
GTP 8,9-hydrolase | H2O + GTP -> Formamidopyrimidine nucleoside triphosphate | cytosol | 3.5.4.16 | mptA [BRM9_RS04885] | -
formamidopyrimidine nucleoside triphosphate amidohydrolase | H2O + Formamidopyrimidine nucleoside triphosphate <-> Formate + H+ + 2,5-Diaminopyrimidine nucleoside triphosphate | cytosol | 3.5.4.16 | mptA [BRM9_RS04885] | -
2,5-Diaminopyrimidine nucleoside triphosphate mutase | 2,5-Diaminopyrimidine nucleoside triphosphate <-> 2,5-Diamino-6-(5'-triphosphoryl-3',4'-trihydroxy-2'-oxopentyl)- amino-4-oxopyrimidine | cytosol | 3.5.4.16 | mptA [BRM9_RS04885] | -
2-Amino-4-hydroxy-6-(erythro-1,2,3-trihydroxypropyl) dihydropteridine triphosphate hydrolase | 2,5-Diamino-6-(5'-triphosphoryl-3',4'-trihydroxy-2'-oxopentyl)- amino-4-oxopyrimidine -> H2O + 7,8-Dihydroneopterin 3'-triphosphate | cytosol | 3.5.4.16 | mptA [BRM9_RS04885] | -
2-Amino-4-hydroxy-6-(erythro-1,2,3-trihydroxypropyl) dihydropteridine triphosphate phosphohydrolase (alkaline optimum) | 3 H2O + 7,8-Dihydroneopterin 3'-triphosphate -> 3 Phosphate + 3 H+ + Dihydroneopterin | cytosol | 3.1.3.1 | - | -
2-amino-4-hydroxy-6-(D-erythro-1,2,3-trihydroxypropyl)-7,8-dihydropteridine glycolaldehyde-lyase | Dihydroneopterin -> Glycolaldehyde + 6-hydroxymethyl dihydropterin | cytosol | 4.1.2.25 | - | -

Genes: mptA, BRM9_RS10105